Exchange and demand reactions in Azovibrio restrictus DSM 23866
Subsystem of EMBL GEMs Azovibrio restrictus DSM 23866, a genome-scale metabolic model of Azovibrio restrictus DSM 23866. It holds 134 reactions.

Boundary reactions, extracellular space, both ways: H2O; H+; 2-Phosphoglycolate; D-Glycerate 2-phosphate; L-Leucine; 3 Hydroxyphenylacetic acid; 3-Oxoadipate; 3-Phospho-D-glycerate; 4-Hydroxybenzoate; L-Alanine; Chloride; Acetoacetate; Acetaldehyde; Acetate; Cis-Aconitate; Phosphate; Ammonium; L-Malate; D-Alanyl-D-alanine; D-Alanine; Glycine; L-Arginine; Allantoin; Cys-Gly; D Arabinose; Fe3+; L-Lysine; Ornithine; L-Aspartate; Arsenite; Arsenate; Potassium; L-Proline; Cellobiose; Methanol; Butyrate (n-C4:0); Benzoate; Calcium; 1,5-Diaminopentane; Catechol; Choline sulfate; Citrate; Magnesium; Mn2+; Co2+; Zinc; Succinate; Formate; Cold adapted KDO(2)-lipid (A); Oxalate; CO2; Cu2+; O2; L-Glutamate; Decanoate (n-C10:0); Dodecanoate (n-C12:0); Deoxyribose; D-Serine; Phosphoethanolamine KDO(2)-lipid (A); D-Galacturonate; Hexadecanoate (n-C16:0); Hexadecenoate (n-C16:1); Octadecanoate (n-C18:0); Octadecenoate (n-C18:1); Tetradecanoate (n-C14:0); Ethanolamine; Ethanol; H2; Fe2+; Enterochelin; Fe-enterobactin; Formamide; Folate; D-Fructose; Fumarate; Sn-Glycero-3-phosphoethanolamine; Glycerophosphoglycerol; Reduced glutathione; D-Glucuronate; Glycine betaine; Glycerol; 4-Amino-4-deoxy-L-arabinose modified core oligosaccharide lipid A (G. metallireducens, variant 1); Guanine; Hydrogen sulfide; Protoheme; L-Histidine; 4-Hydroxyphenylacetate; Hypoxanthine; Hexanoate (n-C6:0); Taurine; Isocitrate; Indole 3 acetaldehyde; L-Isoleucine; KDO(2)-lipid IV(A); D-Malate; Melibiose; Molybdate; Methanesulfonate; Nitrogen; NMN; Nitrite; N Ribosylnicotinamide C11H15N2O5; Nitrate; Oxaloacetate; Octanoate (n-C8:0); Orotate; Phenylacetic acid; Propionate (n-C3:0); Phenylpropanoate; L-Prolinylglycine; Putrescine; P-methyltoluene; Pyruvate; Sulfate; L-Valine; Raffinose; Spermidine; Salmochelin-S4-Fe-III; Salmochelin-S4; Sulfite; Sulfur; D-tartrate; Tetrathionate; Toluene; Thiosulfate; Tetradecenoate (n-C14:1); Xanthosine.

Boundary reactions, cytosol, leaves the system: 2-Octaprenyl-6-hydroxyphenol; P-Cresol; 4-Hydroxy-benzyl alcohol; 5'-deoxyribose; Bis-molybdopterin guanine dinucleotide; Lipoate (protein bound); Siroheme.